Organism: Mesorhizobium plurifarium. Proteins placed by automatic annotation (unreviewed entries).

Sub-pathway: glycine from L-threonine
Step 1 of 2: L-threonine 3-dehydrogenase (EC 1.1.1.103). Genes: tdh (MPL3356_320063, A0A090FNU9)
  L-threonine + NAD(+) = (2S)-2-amino-3-oxobutanoate + NADH + H(+) [RHEA:13161]
Step 2 of 2: glycine C-acetyltransferase (EC 2.3.1.29). Genes: kbl (MPL3356_320062, A0A090E1G1), kbl (MPL3356_510009, A0A090E6A1)
  glycine + acetyl-CoA = (2S)-2-amino-3-oxobutanoate + CoA [RHEA:20736]

Pathway: L-threonine degradation via oxydo-reductase pathway (amino-acid degradation) in Mesorhizobium plurifarium.
